Clusters of the STRING functional association network
Organism: Lupinus angustifolius

Glycosyl hydrolases family 2, and Pentose catabolic process: TanjilG_14833, TanjilG_20214, TanjilG_21502, TanjilG_12582, TanjilG_32362
Mixed, incl. Eukaryotic translation elongation factor 1 complex, and Translation elongation factor EF1A, eukaryotic/archaeal: TanjilG_07646, TanjilG_28692, TanjilG_14610, TanjilG_09885, TanjilG_21246, TanjilG_20216, TanjilG_14172, TanjilG_13646, TanjilG_14564, TanjilG_26356, TanjilG_00733, TanjilG_02743, TanjilG_06025, TanjilG_04772, TanjilG_19018, TanjilG_18991, TanjilG_32833
D-galacturonate metabolic process, and Aldose 1-epimerase activity: TanjilG_15718, TanjilG_18276, TanjilG_05675, TanjilG_32066, TanjilG_13241
Mixed, incl. Galactokinase activity, and PRC-barrel-like superfamily: TanjilG_29098, TanjilG_22925, TanjilG_13564, TanjilG_07426, TanjilG_21226, TanjilG_17777
Mixed, incl. Delta DNA polymerase complex, and Glycosyl-transferase family 4: TanjilG_18106, TanjilG_31024, TanjilG_29754, TanjilG_16531, TanjilG_15287, TanjilG_29304, TanjilG_08290, TanjilG_02226, TanjilG_00909, TanjilG_05445, TanjilG_12369, TanjilG_27778
Glycogen breakdown (glycogenolysis), and Glycosyl-transferase family 4: TanjilG_31024, TanjilG_29754, TanjilG_29304, TanjilG_00909, TanjilG_05445, TanjilG_27778
Mixed, incl. EF-1 guanine nucleotide exchange domain, and Translationally controlled tumour protein: TanjilG_28692, TanjilG_14610, TanjilG_21246, TanjilG_14172, TanjilG_26356, TanjilG_00733, TanjilG_02743, TanjilG_06025, TanjilG_19018, TanjilG_18991, TanjilG_32833
Mixed, incl. Dimerisation domain, and Putative pre-16S rRNA nuclease: TanjilG_28382, TanjilG_12795, TanjilG_11186, TanjilG_25892, TanjilG_06289, TanjilG_03721, TanjilG_29253, TanjilG_20917, TanjilG_13940, TanjilG_16284, TanjilG_02192, TanjilG_25646, TanjilG_12480, TanjilG_28057, TanjilG_28056, TanjilG_27832
Mostly uncharacterized, incl. Urea transport, and Anthocyanidin reductase activity: TanjilG_11186, TanjilG_25892, TanjilG_03721, TanjilG_29253, TanjilG_20917, TanjilG_13940, TanjilG_16284, TanjilG_25646, TanjilG_12480, TanjilG_28057, TanjilG_28056
Mixed, incl. Urea transport, and Anthocyanidin reductase activity: TanjilG_11186, TanjilG_25892, TanjilG_03721, TanjilG_29253, TanjilG_25646, TanjilG_28056
EF-1 guanine nucleotide exchange domain, and Translationally controlled tumour protein: TanjilG_14610, TanjilG_21246, TanjilG_14172, TanjilG_02743, TanjilG_18991, TanjilG_32833
Mixed, incl. Lipid A metabolic process, and Ion transporter-like, CBS domain: TanjilG_25420, TanjilG_29212, TanjilG_07577, TanjilG_15216, TanjilG_16205, TanjilG_11346, TanjilG_01131, TanjilG_14224, TanjilG_17702, TanjilG_02764, TanjilG_09085, TanjilG_28912, TanjilG_26392, TanjilG_01234, TanjilG_09321, TanjilG_04370, TanjilG_19111
Lipid A metabolic process, and Acylneuraminate cytidylyltransferase: TanjilG_29212, TanjilG_07577, TanjilG_15216, TanjilG_16205, TanjilG_11346, TanjilG_01131, TanjilG_14224, TanjilG_17702, TanjilG_09085, TanjilG_28912
Lipid A metabolic process: TanjilG_29212, TanjilG_07577, TanjilG_11346, TanjilG_14224, TanjilG_28912
Ion transporter-like, CBS domain, and CBS domain: TanjilG_25420, TanjilG_02764, TanjilG_26392, TanjilG_01234, TanjilG_19111
Mixed, incl. Nicotinate and nicotinamide metabolism, and Riboflavin metabolism: TanjilG_15038, TanjilG_12978, TanjilG_06190, TanjilG_26778, TanjilG_16564, TanjilG_25243, TanjilG_27661, TanjilG_07799, TanjilG_11752, TanjilG_16387, TanjilG_11632, TanjilG_18275, TanjilG_19606, TanjilG_31210, TanjilG_21150, TanjilG_21240, TanjilG_01871, TanjilG_10638, TanjilG_21124, TanjilG_19298, TanjilG_00405, TanjilG_19605, TanjilG_00567, TanjilG_18580, TanjilG_21988, TanjilG_23178, TanjilG_28394, TanjilG_24332, TanjilG_21989, TanjilG_24969, TanjilG_06745, TanjilG_02229, TanjilG_04852, TanjilG_06912, TanjilG_25970, TanjilG_26266, TanjilG_27549, TanjilG_09704, TanjilG_31063, TanjilG_29542, TanjilG_30266, TanjilG_00702, TanjilG_23379, TanjilG_02687, TanjilG_32048, TanjilG_26861, TanjilG_04150, TanjilG_24615, TanjilG_24692, TanjilG_24614, TanjilG_24613
Nicotinate and nicotinamide metabolism, and Riboflavin metabolism: TanjilG_15038, TanjilG_12978, TanjilG_06190, TanjilG_26778, TanjilG_16564, TanjilG_25243, TanjilG_07799, TanjilG_11752, TanjilG_16387, TanjilG_11632, TanjilG_18275, TanjilG_21150, TanjilG_21240, TanjilG_01871, TanjilG_10638, TanjilG_21124, TanjilG_19298, TanjilG_00405, TanjilG_18580, TanjilG_21988, TanjilG_23178, TanjilG_28394, TanjilG_24332, TanjilG_21989, TanjilG_24969, TanjilG_06745, TanjilG_02229, TanjilG_04852, TanjilG_06912, TanjilG_25970, TanjilG_26266, TanjilG_27549, TanjilG_09704, TanjilG_31063, TanjilG_29542, TanjilG_30266, TanjilG_00702, TanjilG_23379, TanjilG_02687, TanjilG_32048, TanjilG_26861, TanjilG_04150, TanjilG_24615, TanjilG_24692, TanjilG_24614, TanjilG_24613
Nicotinate and nicotinamide metabolism, and Riboflavin metabolism: TanjilG_12978, TanjilG_06190, TanjilG_26778, TanjilG_16564, TanjilG_25243, TanjilG_07799, TanjilG_11752, TanjilG_16387, TanjilG_11632, TanjilG_18275, TanjilG_21150, TanjilG_21240, TanjilG_01871, TanjilG_10638, TanjilG_21124, TanjilG_19298, TanjilG_00405, TanjilG_18580, TanjilG_21988, TanjilG_23178, TanjilG_28394, TanjilG_24332, TanjilG_21989, TanjilG_24969, TanjilG_02229, TanjilG_04852, TanjilG_06912, TanjilG_25970, TanjilG_26266, TanjilG_27549, TanjilG_09704, TanjilG_31063, TanjilG_29542, TanjilG_30266, TanjilG_00702, TanjilG_23379, TanjilG_02687, TanjilG_32048, TanjilG_04150, TanjilG_24692
Nicotinate and nicotinamide metabolism, and Isochorismatase-like: TanjilG_12978, TanjilG_06190, TanjilG_26778, TanjilG_16564, TanjilG_07799, TanjilG_11752, TanjilG_16387, TanjilG_11632, TanjilG_18275, TanjilG_21150, TanjilG_21240, TanjilG_01871, TanjilG_10638, TanjilG_21124, TanjilG_00405, TanjilG_28394, TanjilG_24332, TanjilG_02229, TanjilG_04852, TanjilG_25970, TanjilG_26266, TanjilG_27549, TanjilG_31063, TanjilG_30266, TanjilG_23379, TanjilG_02687, TanjilG_32048, TanjilG_04150
Nicotinate and nicotinamide metabolism: TanjilG_12978, TanjilG_26778, TanjilG_11752, TanjilG_11632, TanjilG_18275, TanjilG_21150, TanjilG_21240, TanjilG_01871, TanjilG_28394, TanjilG_24332, TanjilG_02229, TanjilG_04852, TanjilG_25970, TanjilG_26266, TanjilG_30266, TanjilG_23379, TanjilG_02687
Nicotinate and nicotinamide metabolism: TanjilG_26778, TanjilG_11632, TanjilG_21150, TanjilG_02229, TanjilG_04852, TanjilG_25970, TanjilG_23379
Pyridine nucleotide biosynthesis, and NADP catabolic process: TanjilG_12978, TanjilG_21240, TanjilG_28394, TanjilG_24332, TanjilG_26266, TanjilG_02687
Isochorismatase-like, and NAD biosynthetic process: TanjilG_06190, TanjilG_16564, TanjilG_21124, TanjilG_27549, TanjilG_04150
Riboflavin metabolism: TanjilG_25243, TanjilG_19298, TanjilG_18580, TanjilG_21988, TanjilG_23178, TanjilG_21989, TanjilG_24969, TanjilG_06912, TanjilG_09704, TanjilG_29542, TanjilG_00702, TanjilG_24692
FMN adenylyltransferase activity, and 5-amino-6-(5-phosphoribitylamino)uracil phosphatase activity: TanjilG_25243, TanjilG_18580, TanjilG_23178, TanjilG_24969, TanjilG_06912, TanjilG_24692
Phenazine biosynthesis PhzF protein, and HAD-superfamily hydrolase, subfamily IA, REG-2-like: TanjilG_15038, TanjilG_06745, TanjilG_26861, TanjilG_24615, TanjilG_24614, TanjilG_24613
Purple acid phosphatase, metallophosphatase domain, and Dynamin GTPase effector domain: TanjilG_27662, TanjilG_23027, TanjilG_14614, TanjilG_10985, TanjilG_23025, TanjilG_27663, TanjilG_31571, TanjilG_16363, TanjilG_19604, TanjilG_08433, TanjilG_07834, TanjilG_23186, TanjilG_23185, TanjilG_23182, TanjilG_23194, TanjilG_05487, TanjilG_24865, TanjilG_17473, TanjilG_27520, TanjilG_02579, TanjilG_23334, TanjilG_31430, TanjilG_13527
Iron/zinc purple acid phosphatase-like protein C, and Dynamin GTPase effector domain: TanjilG_14614, TanjilG_10985, TanjilG_27663, TanjilG_31571, TanjilG_16363, TanjilG_08433, TanjilG_07834, TanjilG_23186, TanjilG_23182, TanjilG_23194, TanjilG_05487, TanjilG_24865, TanjilG_17473, TanjilG_02579, TanjilG_31430, TanjilG_13527
Iron/zinc purple acid phosphatase-like protein C, and Pollen maturation: TanjilG_14614, TanjilG_10985, TanjilG_27663, TanjilG_31571, TanjilG_08433, TanjilG_07834, TanjilG_23182, TanjilG_02579, TanjilG_31430, TanjilG_13527
Purple acid Phosphatase, N-terminal domain, and Pollen maturation: TanjilG_14614, TanjilG_10985, TanjilG_31571, TanjilG_02579, TanjilG_13527
Photorespiration, and Phosphoribulokinase: TanjilG_15157, TanjilG_07808, TanjilG_10680, TanjilG_27240, TanjilG_20627, TanjilG_05190, TanjilG_10233, TanjilG_16075, TanjilG_06012, TanjilG_31767, TanjilG_09439
Photorespiration, and Phosphoribulokinase: TanjilG_15157, TanjilG_27240, TanjilG_20627, TanjilG_05190, TanjilG_10233, TanjilG_16075
2-phosphoglycolate phosphatase, eukaryotic, and Photorespiration: TanjilG_07808, TanjilG_10680, TanjilG_06012, TanjilG_31767, TanjilG_09439
Prenyltransferase activity, and Isopentenyl diphosphate metabolic process: TanjilG_17962, TanjilG_07660, TanjilG_07685, TanjilG_18745, TanjilG_27616, TanjilG_18740, TanjilG_19780, TanjilG_02382, TanjilG_16460, TanjilG_16152, TanjilG_07203, TanjilG_14338, TanjilG_18674, TanjilG_21236, TanjilG_00382, TanjilG_24080, TanjilG_10766, TanjilG_03702, TanjilG_22953, TanjilG_08841, TanjilG_19254, TanjilG_00107, TanjilG_14052, TanjilG_19738, TanjilG_23173, TanjilG_30543, TanjilG_10667, TanjilG_04784, TanjilG_29207, TanjilG_19732, TanjilG_31181, TanjilG_09024, TanjilG_17865, TanjilG_02238, TanjilG_02337, TanjilG_02338, TanjilG_00897, TanjilG_01039, TanjilG_27148, TanjilG_16800, TanjilG_17323, TanjilG_26441, TanjilG_09703, TanjilG_03188, TanjilG_09397, TanjilG_28225, TanjilG_06490, TanjilG_09400, TanjilG_22794, TanjilG_26938, TanjilG_28612, TanjilG_15418, TanjilG_31668, TanjilG_31768, TanjilG_04468, TanjilG_18835, TanjilG_22486, TanjilG_22618, TanjilG_18440
Isoprenoid synthase domain superfamily, and Isopentenyl diphosphate metabolic process: TanjilG_07660, TanjilG_07685, TanjilG_27616, TanjilG_19780, TanjilG_02382, TanjilG_16460, TanjilG_16152, TanjilG_07203, TanjilG_14338, TanjilG_18674, TanjilG_21236, TanjilG_00382, TanjilG_24080, TanjilG_10766, TanjilG_03702, TanjilG_08841, TanjilG_19254, TanjilG_00107, TanjilG_14052, TanjilG_19738, TanjilG_23173, TanjilG_30543, TanjilG_29207, TanjilG_31181, TanjilG_17865, TanjilG_02238, TanjilG_02337, TanjilG_02338, TanjilG_00897, TanjilG_01039, TanjilG_27148, TanjilG_16800, TanjilG_17323, TanjilG_26441, TanjilG_09703, TanjilG_03188, TanjilG_09397, TanjilG_06490, TanjilG_09400, TanjilG_22794, TanjilG_26938, TanjilG_28612, TanjilG_15418, TanjilG_31668, TanjilG_31768, TanjilG_18835, TanjilG_22618, TanjilG_18440
Polyprenyl synthetase, and Cholesterol biosynthesis: TanjilG_07660, TanjilG_07685, TanjilG_27616, TanjilG_19780, TanjilG_02382, TanjilG_16460, TanjilG_16152, TanjilG_07203, TanjilG_14338, TanjilG_00382, TanjilG_24080, TanjilG_10766, TanjilG_03702, TanjilG_19254, TanjilG_14052, TanjilG_19738, TanjilG_23173, TanjilG_29207, TanjilG_31181, TanjilG_17865, TanjilG_02238, TanjilG_02337, TanjilG_01039, TanjilG_27148, TanjilG_16800, TanjilG_09703, TanjilG_03188, TanjilG_06490, TanjilG_09400, TanjilG_22794, TanjilG_26938, TanjilG_15418, TanjilG_31668, TanjilG_31768, TanjilG_18835, TanjilG_22618, TanjilG_18440
Polyprenyl synthetase, and Isopentenyl diphosphate metabolic process: TanjilG_07660, TanjilG_27616, TanjilG_02382, TanjilG_16460, TanjilG_16152, TanjilG_07203, TanjilG_14338, TanjilG_24080, TanjilG_03702, TanjilG_19254, TanjilG_14052, TanjilG_29207, TanjilG_17865, TanjilG_02238, TanjilG_01039, TanjilG_16800, TanjilG_09703, TanjilG_03188, TanjilG_06490, TanjilG_09400, TanjilG_22794, TanjilG_26938, TanjilG_15418, TanjilG_31668, TanjilG_31768, TanjilG_18835, TanjilG_22618, TanjilG_18440
Isopentenyl diphosphate metabolic process, and Geranylgeranyl diphosphate metabolic process: TanjilG_07660, TanjilG_27616, TanjilG_02382, TanjilG_16152, TanjilG_07203, TanjilG_14338, TanjilG_19254, TanjilG_14052, TanjilG_01039, TanjilG_09703, TanjilG_03188, TanjilG_06490, TanjilG_09400, TanjilG_26938, TanjilG_15418, TanjilG_31668, TanjilG_22618
Mixed, incl. Mvd1, C-terminal, and Isopentenyl-diphosphate delta-isomerase, type 1: TanjilG_02382, TanjilG_14338, TanjilG_19254, TanjilG_06490, TanjilG_09400
Mixed, incl. IPP transferase, and Geranylgeranyl diphosphate metabolic process: TanjilG_07660, TanjilG_07203, TanjilG_01039, TanjilG_09703, TanjilG_03188, TanjilG_26938, TanjilG_31668
